D-ribose degradation in Frateuria aurantia DSM 6220

Class: Carbohydrate metabolism. Proteins placed by automatic annotation (unreviewed entries).

Sub-pathway: D-ribose 5-phosphate from beta-D-ribopyranose
Step 1 of 2: D-ribose pyranase (EC 5.4.99.62). Genes: rbsD (Fraau_3219, H8L1D3)
  beta-D-ribopyranose = beta-D-ribofuranose [RHEA:25432]
Step 2 of 2: ribokinase (EC 2.7.1.15). Genes: rbsK (Fraau_3220, H8L1D4)
  D-ribose + ATP = D-ribose 5-phosphate + ADP + H(+) [RHEA:13697]
